Organism: Homo sapiens
Evidence: text mining, prediction, high-throughput screens or automatic expansion of pathway diagrams; not curated as such by hand

Text-mined or predicted regulation:
1. Transcription factors without a cited paper, each regulates transcription of [this gene product]: CEBPA, CTCF, EGR1, ETS1, FOS, GATA3, HNF4A, MITF, RUNX1, SOX2, STAT1, ZNF263 [PAZAR, DoRothEA confidence D]

Intercellular roles and location: cell surface, plasma membrane transmembrane, receptor, transmembrane, transmembrane predicted

Target: ANTXRL
Identifier: A6NF34
Protein name: Anthrax toxin receptor-like